Glycerophospholipid metabolism in Staphylococcus piscifermentans

Class: Membrane lipid metabolism. Proteins placed by automatic annotation (unreviewed entries).

Member: glycerol-3-phosphate dehydrogenase [NAD(P)(+)] (EC 1.1.1.94); glycerol-3-phosphate dehydrogenase (NAD(+)) (EC 1.1.1.8). Genes: gpsA (SPI02_00070, A0A239U2J0)
  sn-glycerol 3-phosphate + NAD(+) = dihydroxyacetone phosphate + NADH + H(+) [RHEA:11092]
  sn-glycerol 3-phosphate + NADP(+) = dihydroxyacetone phosphate + NADPH + H(+) [RHEA:11096]
Member: heptaprenylglyceryl phosphate synthase (EC 2.5.1.n9). Genes: pcrB (SPI02_12800, A0A239TW30)
  sn-glycerol 1-phosphate + all-trans-heptaprenyl diphosphate = 3-heptaprenyl-sn-glycero-1-phosphate + diphosphate [RHEA:33495]
